Organism: Cucumis sativus L.
Source: MapMan bin assignment (PLAZA 5.0)

Genes assigned to this bin (3):
- CsaV3_2G019530
- CsaV3_2G019500
- CsaV3_3G009690

MapMan bin: Redox homeostasis > glutathione-based redox regulation > glutathione S-transferase activities > class zeta glutathione S-transferase
Identifier: 10.3.3.1
Parent bin: Redox homeostasis > glutathione-based redox regulation > glutathione S-transferase activities
